glutaminyl-tRNAgln biosynthesis via transamidation

Organism: Cicer arietinum ICC4958
Source: Carietinum_icc4958Cyc enzyme list, placed on PMN pathways by enzyme name (computationally predicted pathway/genome database)

Reaction steps:
1. a tRNAGln + L-glutamate + ATP => an L-glutamyl-[tRNAGln] + AMP + diphosphate (EC 6.1.1.24; RXN-9386)
   no enzyme is linked to this step in the database
2. ATP + an L-glutamyl-[tRNAGln] => a 5-phosphooxy-L-glutamyl-[tRNAGln] + ADP (RXN-20082)
   no enzyme is linked to this step in the database
3. L-glutamine + H2O => L-glutamate + ammonia + H+ (EC 3.5.1.38, 3.5.1.2; GLUTAMIN-RXN)
   enzyme: glutaminase, encoded by Ca_19727, Ca_13767, Ca_13769, Ca_14034, Ca_14148, Ca_00545, Ca_06898, Ca_01714, Ca_26315, Ca_26773, Ca_15750, Ca_02459, Ca_16295, Ca_28642, Ca_28668, Ca_16952, Ca_03782, Ca_20408, Ca_09845, Ca_04287, Ca_10165, Ca_29763, Ca_17903, Ca_18189, Ca_18610, Ca_12274, Ca_12303, Ca_12395, Ca_12448
4. a 5-phosphooxy-L-glutamyl-[tRNAGln] + ammonium => an L-glutaminyl-[tRNAGln] + phosphate + H+ (RXN-20083)
   no enzyme is linked to this step in the database
   follows step 2

Genes (29): Ca_19727, Ca_13767, Ca_13769, Ca_14034, Ca_14148, Ca_00545, Ca_06898, Ca_01714, Ca_26315, Ca_26773, Ca_15750, Ca_02459, Ca_16295, Ca_28642, Ca_28668, Ca_16952, Ca_03782, Ca_20408, Ca_09845, Ca_04287, Ca_10165, Ca_29763, Ca_17903, Ca_18189, Ca_18610, Ca_12274, Ca_12303, Ca_12395, Ca_12448

Identifier: PWY-5921
Pathway class: Aminoacyl-tRNA Charging
Linked pathways: L-glutamate -> L-glutamate Biosynthesis
Evidence in the reference record: computational

Summary (from the reference record of this pathway):
The production of glutaminyl-tRNA-gln can occur in two different ways. In Gram-negative bacteria and in the cytosol of eukaryotic cells, there are separate tRNA synthetases for charging tRNAgln with L-glutamine and tRNAGlu with L-glutamate (see tRNA charging). However, Gram-positive bacteria (such as Bacillus subtilis), archaea and the chloroplasts and mitochondria of eukaryotic cells lack a synthetase for charging tRNAgln with L-glutamine (although in some protists and fungi, it is imported from the cytosol into mitochondria). This results in a misacylation of tRNAgln with L-glutamate by a nondiscriminating glutamyl-tRNAGlx synthetase. A second enzyme, glutamyl-tRNAGln amidotransferase, is used to transamidate the misacylated glutamyl-tRNA(gln) to glutaminyl-tRNA-gln. In [PMID 9342321] and in [PMID 18441100]). Other tRNA-dependent amino acid transformations have been reported for asparaginyl-tRNA, selenocysteinyl-tRNA and formylmethionyl-tRNA (reviewed in [PMID 9048478]).
